A KEGG organism pathway
Organism: Metapseudomonas otitidis (Prokaryotes > Bacteria > other Gammaproteobacteria > Metapseudomonas)
Genes are placed on KEGG's reference pathway by orthology. The organism may not use every step.

Reaction sequence 1:
1. Acetyl-CoA <=> Acetyl phosphate. Acetyl-CoA + Orthophosphate <=> CoA + Acetyl phosphate (R00230, EC 2.3.1.8). Catalysed by phosphate acetyltransferase: pta (PtoMrB4_46980).
2. Acetyl phosphate <=> Acetate. ATP + Acetate <=> ADP + Acetyl phosphate (R00315, EC 2.7.2.1). Catalysed by acetate kinase: ackA (PtoMrB4_46970).

Further reactions:
L-Glutamate => 2-Oxoglutarate. L-Glutamate + NAD+ + H2O <=> 2-Oxoglutarate + Ammonia + NADH + H+ (R00243, EC 1.4.1.2). Catalysed by glutamate dehydrogenase: gdhB (PtoMrB4_39790).
Taurine => 5-L-Glutamyl-taurine. (5-L-Glutamyl)-peptide + Taurine <=> Peptide + 5-L-Glutamyl-taurine (R01687, EC 2.3.2.2). Catalysed by gamma-glutamyltranspeptidase / glutathione hydrolase: PtoMrB4_03460, ggt (PtoMrB4_20430), PtoMrB4_28630.
Taurine => Aminoacetaldehyde + Sulfite. Taurine + 2-Oxoglutarate + Oxygen <=> Sulfite + Aminoacetaldehyde + Succinate + CO2 (R05320, EC 1.14.11.17). Catalysed by taurine dioxygenase: tauD (PtoMrB4_53880).

The pathway described above: Taurine and hypotaurine metabolism - Metapseudomonas otitidis
KEGG pathway poj00430
Class: Metabolism > Metabolism of other amino acids

Modules complete in this genome:
Phosphate acetyltransferase-acetate kinase pathway, acetyl-CoA => acetate (M00579)
